IMP biosynthesis via de novo pathway in Duganella aquatilis

Class: Purine metabolism. Proteins placed by automatic annotation (unreviewed entries).

Sub-pathway: IMP from 5-formamido-1-(5-phospho-D-ribosyl)imidazole-4-carboxamide
Step 1 of 1: IMP cyclohydrolase (EC 3.5.4.10); phosphoribosylaminoimidazolecarboxamide formyltransferase (EC 2.1.2.3). Genes: purH (GJ698_05870, A0A844D7W0)
  IMP + H2O = 5-formamido-1-(5-phospho-D-ribosyl)imidazole-4-carboxamide [RHEA:18445]
  (6R)-10-formyltetrahydrofolate + 5-amino-1-(5-phospho-beta-D-ribosyl)imidazole-4-carboxamide = 5-formamido-1-(5-phospho-D-ribosyl)imidazole-4-carboxamide + (6S)-5,6,7,8-tetrahydrofolate [RHEA:22192]

Sub-pathway: N(1)-(5-phospho-D-ribosyl)glycinamide from 5-phospho-alpha-D-ribose 1-diphosphate
Step 1 of 2: amidophosphoribosyltransferase (EC 2.4.2.14). Genes: purF (GJ698_27235, A0A844D9T9)
  5-phospho-beta-D-ribosylamine + L-glutamate + diphosphate = 5-phospho-alpha-D-ribose 1-diphosphate + L-glutamine + H2O [RHEA:14905]
Step 2 of 2: phosphoribosylamine--glycine ligase (EC 6.3.4.13). Genes: purD (GJ698_26090, A0A844D398)
  5-phospho-beta-D-ribosylamine + glycine + ATP = N(1)-(5-phospho-beta-D-ribosyl)glycinamide + ADP + phosphate + H(+) [RHEA:17453]

Sub-pathway: N(2)-formyl-N(1)-(5-phospho-D-ribosyl)glycinamide from N(1)-(5-phospho-D-ribosyl)glycinamide (10-formyl THF route)
Step 1 of 1: phosphoribosylglycinamide formyltransferase 1 (EC 2.1.2.2). Genes: purN (GJ698_03835, A0A844D6S6)
  N(1)-(5-phospho-beta-D-ribosyl)glycinamide + (6R)-10-formyltetrahydrofolate = N(2)-formyl-N(1)-(5-phospho-beta-D-ribosyl)glycinamide + (6S)-5,6,7,8-tetrahydrofolate + H(+) [RHEA:15053]

Sub-pathway: N(2)-formyl-N(1)-(5-phospho-D-ribosyl)glycinamide from N(1)-(5-phospho-D-ribosyl)glycinamide (formate route)
Step 1 of 1: phosphoribosylglycinamide formyltransferase 2 (EC 6.3.1.21). Genes: purT (GJ698_02685, A0A844D4D6)
  N(1)-(5-phospho-beta-D-ribosyl)glycinamide + formate + ATP = N(2)-formyl-N(1)-(5-phospho-beta-D-ribosyl)glycinamide + ADP + phosphate + H(+) [RHEA:24829]

Sub-pathway: 5-amino-1-(5-phospho-D-ribosyl)imidazole from N(2)-formyl-N(1)-(5-phospho-D-ribosyl)glycinamide
Step 1 of 2: phosphoribosylformylglycinamidine synthase (EC 6.3.5.3). Genes: purL (GJ698_11435, A0A844D910)
  N(2)-formyl-N(1)-(5-phospho-beta-D-ribosyl)glycinamide + L-glutamine + ATP + H2O = 2-formamido-N(1)-(5-O-phospho-beta-D-ribosyl)acetamidine + L-glutamate + ADP + phosphate + H(+) [RHEA:17129]
Step 2 of 2: phosphoribosylformylglycinamidine cyclo-ligase (EC 6.3.3.1). Genes: purM (GJ698_18885, A0A844D5F9)
  2-formamido-N(1)-(5-O-phospho-beta-D-ribosyl)acetamidine + ATP = 5-amino-1-(5-phospho-beta-D-ribosyl)imidazole + ADP + phosphate + H(+) [RHEA:23032]

Sub-pathway: 5-amino-1-(5-phospho-D-ribosyl)imidazole-4-carboxylate from 5-amino-1-(5-phospho-D-ribosyl)imidazole (N5-CAIR route)
Step 1 of 2: 5-(carboxyamino)imidazole ribonucleotide synthase (EC 6.3.4.18). Genes: purK (GJ698_19055, A0A844D845)
  5-amino-1-(5-phospho-beta-D-ribosyl)imidazole + hydrogencarbonate + ATP = 5-carboxyamino-1-(5-phospho-D-ribosyl)imidazole + ADP + phosphate + 2 H(+) [RHEA:19317]
Step 2 of 2: 5-(carboxyamino)imidazole ribonucleotide mutase (EC 5.4.99.18). Genes: purE (GJ698_19050, A0A844DEG2)
  5-carboxyamino-1-(5-phospho-D-ribosyl)imidazole + H(+) = 5-amino-1-(5-phospho-D-ribosyl)imidazole-4-carboxylate [RHEA:13193]

Sub-pathway: 5-amino-1-(5-phospho-D-ribosyl)imidazole-4-carboxamide from 5-amino-1-(5-phospho-D-ribosyl)imidazole-4-carboxylate
Step 1 of 2: phosphoribosylaminoimidazolesuccinocarboxamide synthase (EC 6.3.2.6). Genes: purC (GJ698_19045, A0A844D093)
  5-amino-1-(5-phospho-D-ribosyl)imidazole-4-carboxylate + L-aspartate + ATP = (2S)-2-[5-amino-1-(5-phospho-beta-D-ribosyl)imidazole-4-carboxamido]succinate + ADP + phosphate + 2 H(+) [RHEA:22628]
Step 2 of 2: adenylosuccinate lyase (EC 4.3.2.2). Genes: purB (GJ698_22985, A0A844D4B4)
  (2S)-2-[5-amino-1-(5-phospho-beta-D-ribosyl)imidazole-4-carboxamido]succinate = 5-amino-1-(5-phospho-beta-D-ribosyl)imidazole-4-carboxamide + fumarate [RHEA:23920]
  N(6)-(1,2-dicarboxyethyl)-AMP = fumarate + AMP [RHEA:16853]

Sub-pathway: formate from 10-formyl-5,6,7,8-tetrahydrofolate
Step 1 of 1: formyltetrahydrofolate deformylase (EC 3.5.1.10). Genes: purU (GJ698_14745, A0A844D324)
  (6R)-10-formyltetrahydrofolate + H2O = (6S)-5,6,7,8-tetrahydrofolate + formate + H(+) [RHEA:19833]
